One subsystem of EMBL GEMs Chryseobacterium indologenes AA5, a genome-scale metabolic model of Chryseobacterium indologenes AA5: 26 reactions and 27 genes.
The model file names no subsystems; reactions are grouped by the subsystem or pathway that their identifiers have in BiGG, VMH, KEGG or MetaCyc, so a group may be only a fragment of its pathway.

1. Acetylornithine deacetylase, EC 3.5.1.16
   N2-Acetyl-L-ornithine + H2O -> Acetate + Ornithine  (cytosol)
   Genes: WP_079241223.1

2. Ornithine carbamoyltransferase, EC 2.1.3.3
   Carbamoyl phosphate + Ornithine <-> L-Citrulline + H+ + Phosphate  (cytosol)
   Genes: WP_079241222.1

3. Argininosuccinate synthase, EC 6.3.4.5
   L-Aspartate + ATP + L-Citrulline -> AMP + N(omega)-(L-Arginino)succinate + H+ + Diphosphate  (cytosol)
   Genes: WP_079241219.1 or WP_079241224.1

4. Argininosuccinate lyase, EC 4.3.2.1
   N(omega)-(L-Arginino)succinate <-> L-Arginine + Fumarate  (cytosol)
   Genes: WP_079241224.1

5. Arginine decarboxylase, EC 4.1.1.19
   L-Arginine + H+ -> Agmatine + CO2  (cytosol)
   Genes: WP_079242887.1

6. Agmatinase, EC 3.5.3.11
   Agmatine + H2O -> Putrescine + Urea  (cytosol)
   Genes: WP_079241909.1 or WP_079242885.1

7. Putrescine Transaminase, EC 2.6.1.82
   2-Oxoglutarate + Putrescine -> 4-Aminobutanal + L-Glutamate  (cytosol)
   Genes: WP_079243979.1

8. Aminobutyraldehyde dehydrogenase, EC 1.2.1.3
   4-Aminobutanal + H2O + Nicotinamide adenine dinucleotide -> 4-Aminobutanoate + 2 H+ + Nicotinamide adenine dinucleotide - reduced  (cytosol)
   Genes: WP_079241879.1

9. 4-aminobutyrate transaminase, EC 2.6.1.19
   4-Aminobutanoate + 2-Oxoglutarate -> L-Glutamate + Succinic semialdehyde  (cytosol)
   Genes: WP_079241551.1

10. N-acetylglutamate synthase, EC 2.3.1.1
   Acetyl-CoA + L-Glutamate -> N-Acetyl-L-glutamate + Coenzyme A + H+  (cytosol)

11. Acetylglutamate kinase, EC 2.7.2.8
   N-Acetyl-L-glutamate + ATP -> N-Acetyl-L-glutamyl 5-phosphate + ADP  (cytosol)
   Genes: WP_079243890.1

12. N-acetyl-g-glutamyl-phosphate reductase, EC 1.2.1.38
   N-Acetyl-L-glutamate 5-semialdehyde + Nicotinamide adenine dinucleotide phosphate + Phosphate <-> N-Acetyl-L-glutamyl 5-phosphate + H+ + Nicotinamide adenine dinucleotide phosphate - reduced  (cytosol)
   Genes: WP_079241220.1

13. Acetylornithine transaminase, EC 2.6.1.11
   N2-Acetyl-L-ornithine + 2-Oxoglutarate <-> N-Acetyl-L-glutamate 5-semialdehyde + L-Glutamate  (cytosol)
   Genes: WP_079241221.1 or WP_079243979.1

14. N-acetylornithine deacetylase
   N-Acetyl-L-glutamate 5-semialdehyde + H2O -> Acetate + L-Glutamate 5-semialdehyde  (cytosol)
   Genes: WP_079241223.1

15. L-glutamate 5-semialdehyde dehydratase (spontaneous)
   L-Glutamate 5-semialdehyde -> 1-Pyrroline-5-carboxylate + H+ + H2O  (cytosol)
   Genes: none (spontaneous)

16. 1-pyrroline-5-carboxylate dehydrogenase, EC 1.5.1.12
   1-Pyrroline-5-carboxylate + 2 H2O + Nicotinamide adenine dinucleotide -> L-Glutamate + H+ + Nicotinamide adenine dinucleotide - reduced  (cytosol)
   Genes: WP_079242532.1

17. Pyrroline-5-carboxylate reductase, EC 1.5.1.2
   1-Pyrroline-5-carboxylate + 2 H+ + Nicotinamide adenine dinucleotide phosphate - reduced -> Nicotinamide adenine dinucleotide phosphate + L-Proline  (cytosol)
   Genes: WP_079243072.1

18. Gamma-hydroxybutyrate dehydrogenase (NADH), EC 1.1.1.61
   H+ + Nicotinamide adenine dinucleotide - reduced + Succinic semialdehyde <-> Gamma-hydroxybutyrate + Nicotinamide adenine dinucleotide  (cytosol)

19. Succinate-semialdehyde dehydrogenase (NAD), EC 1.2.1.24
   H2O + Nicotinamide adenine dinucleotide + Succinic semialdehyde -> 2 H+ + Nicotinamide adenine dinucleotide - reduced + Succinate  (cytosol)
   Genes: WP_079241658.1 or WP_079243292.1

20. Succinate-semialdehyde dehydrogenase (NADP), EC 1.2.1.79
   H2O + Nicotinamide adenine dinucleotide phosphate + Succinic semialdehyde -> 2 H+ + Nicotinamide adenine dinucleotide phosphate - reduced + Succinate  (cytosol)
   Genes: WP_079241364.1 or WP_079241726.1 or WP_079243292.1

21. Spermidine synthase, EC 2.5.1.16
   S-Adenosylmethioninamine + Putrescine -> 5-Methylthioadenosine + H+ + Spermidine  (cytosol)
   Genes: WP_079240260.1

22. Methylthioadenosine nucleosidase, EC 3.2.2.9
   5-Methylthioadenosine + H2O -> 5-Methylthio-D-ribose + Adenine  (cytosol)
   Genes: WP_079241672.1

23. Ornithine transaminase, EC 2.6.1.13
   2-Oxoglutarate + Ornithine -> L-Glutamate + L-Glutamate 5-semialdehyde  (cytosol)
   Genes: WP_079243979.1

24. Adenosylmethionine decarboxylase, EC 4.1.1.50
   S-Adenosyl-L-methionine + H+ -> S-Adenosylmethioninamine + CO2  (cytosol)
   Genes: WP_079240258.1

25. Aminopeptidase (pro-gly)
   H2O + L-Prolinylglycine -> Glycine + L-Proline  (cytosol)
   Genes: WP_079240326.1 or WP_079240627.1 or WP_079241890.1

26. Carbamoyl-phosphate synthase (glutamine-hydrolysing), EC 6.3.5.5
   2 ATP + L-Glutamine + H2O + Bicarbonate -> 2 ADP + Carbamoyl phosphate + L-Glutamate + 2 H+ + Phosphate  (cytosol)
   Genes: WP_079241226.1 and WP_079241227.1

Genes: WP_079241551.1, WP_079241879.1, WP_079243890.1, WP_079241223.1, WP_079241221.1, WP_079243979.1, WP_079240258.1, WP_079241909.1, WP_079242885.1, WP_079241220.1, WP_079240326.1, WP_079240627.1, WP_079241890.1, WP_079242887.1, WP_079241224.1, WP_079241219.1, WP_079241226.1, WP_079241227.1, WP_079241672.1, WP_079241222.1, WP_079242532.1, WP_079243072.1, WP_079240260.1, WP_079241658.1, WP_079243292.1, WP_079241364.1, WP_079241726.1

Subsystem: Arginine and proline metabolism